Organism: Arabidopsis thaliana
Source: MapMan bin assignment (MapMan store resource 532)

Genes assigned to this bin (4):
- AT1G32710 (Cytochrome c oxidase, subunit Vib family protein)
- AT4G28060 (Cytochrome c oxidase, subunit Vib family protein)
- AT5G57815 (Cytochrome c oxidase, subunit Vib family protein)
- COX6B (cytochrome C oxidase 6B)

MapMan bin: Cellular respiration > oxidative phosphorylation > cytochrome c oxidase complex > core components > component COX6b
Identifier: 2.4.5.1.7
Parent bin: Cellular respiration > oxidative phosphorylation > cytochrome c oxidase complex > core components
